Cell wall organisation > cell wall proteins
Oryza brachyantha, MapMan bin assignment (PLAZA 5.0)

Identifier: 21.4
Parent bin: Cell wall organisation
Child terms with annotated genes: Cell wall organisation > cell wall proteins > hydroxyproline-rich glycoprotein activities (57); Cell wall organisation > cell wall proteins > expansin activities (26)

Cell wall organisation > cell wall proteins > hydroxyproline-rich glycoprotein activities (57):
LOC102699644, LOC102700500, LOC102700759, LOC102701996, LOC102702025, LOC102702304, LOC102704419, LOC102705000, LOC102705135, LOC102706084, LOC102706220, LOC102707025, LOC102707056, LOC102707392, LOC102707692, LOC102708514, LOC102714240, LOC102715680, LOC102717423, LOC102717782, LOC102719508, LOC102720764, LOC102720812, LOC102720868, LOC102721566,
LOC102722357, OB0080G10020, OB01G15070, OB01G23510, OB02G22150, OB03G12190, OB03G15010, OB03G16610, OB03G16870, OB03G37450, OB03G43700, OB03G43710, OB03G44010, OB03G44120, OB03G44770, OB03G44840, OB04G23080, OB05G14090, OB05G15000, OB05G25170, OB05G28420, OB06G14630, OB07G12860, OB07G13610, OB07G13700,
OB07G14810, OB07G26130, OB08G25070, OB08G26000, OB08G26540, OB09G20880, OB11G26380

Cell wall organisation > cell wall proteins > expansin activities (26):
LOC102705425 LOC102708941 LOC102715595 LOC102718083 LOC102718143 LOC102702477 OB05G18600 OB02G20260 OB03G12590 LOC102714553 OB03G46170 LOC102706884 LOC102703251 LOC102705545 LOC102711328 LOC121055563 LOC102719411 LOC102711049 LOC102699789 LOC102710475 OB04G26630 OB02G39270 LOC102716354 OB10G18640 LOC102710766
LOC102711396
